Organism: Streptococcus minor. Proteins placed by automatic annotation (unreviewed entries).

Sub-pathway: CTP from cytidine
Step 1 of 3: uridine/cytidine kinase (EC 2.7.1.48). Genes: udk (EII38_03800, A0A3P1VEK0)
  cytidine + ATP = CMP + ADP + H(+) [RHEA:24674]
  uridine + ATP = UMP + ADP + H(+) [RHEA:16825]

Pathway: CTP biosynthesis via salvage pathway (pyrimidine metabolism) in Streptococcus minor.
